Lysine biosynthesis in Burkholderia multivorans (strain ATCC 17616 / 249)
Subsystem of Path2Models BMID000000142843, a genome-scale metabolic model of Burkholderia multivorans (strain ATCC 17616 / 249). It holds 17 reactions and 40 genes.
The model assigns no subsystems; reactions are grouped by the KEGG pathway of their KEGG reaction, so a group may be only a fragment of its pathway. Arrows are two-way because the pipeline did not curate directions.

1. ATP:L-aspartate 4-phosphotransferase (MNXR861_i), EC 2.7.2.4
   ATP + L-aspartate(1-) <=> 4-phosphonato-L-aspartic acid(2-) + ADP  (intracellular)
   Genes: BMULJ_02048 or MetaCyc_GIYO_2046_MONOMER

2. L-Aspartate-4-semialdehyde:NADP+ oxidoreductase (phosphorylating) (MNXR832_i), EC 1.2.1.11
   H(+) + 4-phosphonato-L-aspartic acid(2-) + NADPH <=> L-aspartate 4-semialdehyde + NADP(+) + phosphate  (intracellular)
   Genes: BMULJ_03885 or MetaCyc_GIYO_3882_MONOMER

3. L-Homoserine:NAD+ oxidoreductase (MNXR3044_i), EC 1.1.1.3
   H(+) + NADH(2-) + L-aspartate 4-semialdehyde <=> L-homoserine zwitterion + NAD(+)  (intracellular)
   Genes: BMULJ_01824

4. L-homoserine:NADP+ oxidoreductase (MNXR3045_i), EC 1.1.1.3
   H(+) + L-aspartate 4-semialdehyde + NADPH <=> L-homoserine zwitterion + NADP(+)  (intracellular)
   Genes: BMULJ_01824 or MetaCyc_GIYO_1822_MONOMER

5. 2,3,4,5-Tetrahydrodipicolinate:NADP+ oxidoreductase (MNXR1556_i), EC 1.3.1.26
   H(+) + NADPH + (S)-2,3-dihydrodipicolinate <=> (S)-2,3,4,5-tetrahydrodipicolinate(2-) + NADP(+)  (intracellular)
   Genes: BMULJ_00502 or MetaCyc_GIYO_502_MONOMER

6. 2,3,4,5-Tetrahydrodipicolinate:NAD+ oxidoreductase (MNXR15595_i), EC 1.3.1.26
   H(+) + NADH(2-) + (S)-2,3-dihydrodipicolinate <=> (S)-2,3,4,5-tetrahydrodipicolinate(2-) + NAD(+)  (intracellular)
   Genes: BMULJ_00502

7. Succinyl-CoA:2,3,4,5-tetrahydropyridine-2,6-dicarboxylate N-succinyltransferase (MNXR5036_i), EC 2.3.1.117
   H2O + (S)-2,3,4,5-tetrahydrodipicolinate(2-) + succinyl-CoA(5-) <=> CoA + L-2-succinylamino-6-oxoheptanedioate(3-)  (intracellular)
   Genes: BMULJ_02000

8. N-Succinyl-L-2,6-diaminoheptanedioate:2-oxoglutarate amino-transferase (MNXR32377_i), EC 2.6.1.17
   L-2-succinylamino-6-oxoheptanedioate(3-) + L-glutamate <=> N-(3-carboxylatopropionyl)-LL-2,6-diaminopimelate(2-) + 2-oxoglutarate  (intracellular)
   Genes: BMULJ_01120 or BMULJ_01999 or BMULJ_02456 or MetaCyc_GIYO_1997_MONOMER

9. L-2-aminoadipate:2-oxoglutarate aminotransferase (MNXR30562_i), EC 2.6.1.39
   2-oxoglutarate + L-2-aminoadipate <=> 2-oxoadipate(2-) + L-glutamate  (intracellular)
   Genes: BMULJ_02336 or MetaCyc_GIYO_3367_MONOMER or MetaCyc_GIYO_3993_MONOMER or MetaCyc_GIYO_4070_MONOMER or MetaCyc_GIYO_4435_MONOMER or MetaCyc_GIYO_6072_MONOMER

10. N-Succinyl-LL-2,6-diaminoheptanedioate amidohydrolase (MNXR4792_i), EC 3.5.1.18
   succinate(2-) + (2S,6S)-2,6-diaminopimelic acid dizwitterion <=> N-(3-carboxylatopropionyl)-LL-2,6-diaminopimelate(2-) + H2O  (intracellular)
   Genes: BMULJ_02002 or MetaCyc_GIYO_2000_MONOMER

11. R04336 (MNXR15641_i), EC 3.5.99.-
   H(+) + H2O + (S)-2,3,4,5-tetrahydrodipicolinate(2-) <=> (S)-2-amino-6-oxopimelate  (intracellular)

12. L-aspartate-4-semialdehyde hydro-lyase [adding pyruvate and cyclizing; (2S,4S)-4-hydroxy-2,3,4,5-tetrahydrodipicolinate-forming] (MNXR61396_i), EC 4.3.3.-, 4.3.3.7
   pyruvate + L-aspartate 4-semialdehyde <=> H(+) + H2O + (4S)-4-hydroxy-2,3,4,5-tetrahydro-(2S)-dipicolinate  (intracellular)
   Genes: BMULJ_00293 or BMULJ_02075 or BMULJ_03256 or BMULJ_05539 or MetaCyc_GIYO_3254_MONOMER or MetaCyc_GIYO_5317_MONOMER or MetaCyc_GIYO_293_MONOMER or MetaCyc_GIYO_2073_MONOMER or MetaCyc_GIYO_5535_MONOMER

13. UDP-N-acetylmuramoyl-L-alanyl-D-glutamyl-meso-2,6-diaminoheptanedioate:D-alanyl-D-alanine ligase(ADP-forming) (MNXR5251_i), EC 6.3.2.10, 6.3.2.15
   H(+) + UDP-N-acetylmuramoyl-L-alanyl-D-glutamyl-6-carboxy-L-lysyl-D-alanyl-D-alanine + ADP + phosphate <=> UDP-N-acetylmuramoyl-L-alanyl-D-gamma-glutamyl-meso-2,6-diaminoheptanedioate(4-) + ATP + D-alanyl-D-alanine  (intracellular)
   Genes: BMULJ_00398 or MetaCyc_GIYO_398_MONOMER

14. UDP-N-acetylmuramoyl-L-alanyl-D-glutamate:(L)-meso-2,6-diaminoheptanedioate gamma-ligase (ADP-forming) (MNXR5186_i), EC 6.3.2.13
   H(+) + UDP-N-acetylmuramoyl-L-alanyl-D-gamma-glutamyl-meso-2,6-diaminoheptanedioate(4-) + ADP + phosphate <=> ATP + meso-2,6-diaminopimelic acid dizwitterion + UDP-N-acetylmuramoyl-L-alanyl-D-glutamate(4-)  (intracellular)
   Genes: BMULJ_00397 or MetaCyc_GIYO_397_MONOMER

15. LL-2,6-Diaminoheptanedioate 2-epimerase (MNXR1432_i), EC 5.1.1.7
   (2S,6S)-2,6-diaminopimelic acid dizwitterion <=> meso-2,6-diaminopimelic acid dizwitterion  (intracellular)
   Genes: BMULJ_00152 or MetaCyc_GIYO_152_MONOMER

16. meso-2,6-diaminoheptanedioate carboxy-lyase (L-lysine-forming) (MNXR1430_i), EC 4.1.1.20
   H(+) + meso-2,6-diaminopimelic acid dizwitterion <=> CO(2) + L-lysinium(1+)  (intracellular)
   Genes: BMULJ_04793 or MetaCyc_GIYO_4790_MONOMER

17. 2-Hydroxybutane-1,2,4-tricarboxylate hydro-lyase (MNXR3441_i), EC 4.2.1.114, 4.2.1.36, 4.2.1.79
   H2O + but-1-ene-1,2,4-tricarboxylate <=> (2R)-homocitrate  (intracellular)
   Genes: BMULJ_03858 or BMULJ_05236

Genes: BMULJ_02048, MetaCyc_GIYO_2046_MONOMER, BMULJ_03885, MetaCyc_GIYO_3882_MONOMER, BMULJ_01824, MetaCyc_GIYO_1822_MONOMER, BMULJ_00398, MetaCyc_GIYO_398_MONOMER, BMULJ_00293, BMULJ_02075, BMULJ_03256, BMULJ_05539, MetaCyc_GIYO_3254_MONOMER, MetaCyc_GIYO_5317_MONOMER, MetaCyc_GIYO_293_MONOMER, MetaCyc_GIYO_2073_MONOMER, MetaCyc_GIYO_5535_MONOMER, BMULJ_00502, MetaCyc_GIYO_502_MONOMER, BMULJ_02000, BMULJ_01120, BMULJ_01999, BMULJ_02456, MetaCyc_GIYO_1997_MONOMER, BMULJ_02002, MetaCyc_GIYO_2000_MONOMER, BMULJ_00152, MetaCyc_GIYO_152_MONOMER, BMULJ_04793, MetaCyc_GIYO_4790_MONOMER, BMULJ_02336, MetaCyc_GIYO_3367_MONOMER, MetaCyc_GIYO_3993_MONOMER, MetaCyc_GIYO_4070_MONOMER, MetaCyc_GIYO_4435_MONOMER, MetaCyc_GIYO_6072_MONOMER, BMULJ_00397, MetaCyc_GIYO_397_MONOMER, BMULJ_03858, BMULJ_05236